Vesicle trafficking > Golgi-ER retrograde trafficking > vesicle tethering > COG tethering complex > component COG8
Spirodela polyrhiza, MapMan bin assignment (PLAZA 5.0)

Identifier: 22.2.3.1.8
Parent bin: Vesicle trafficking > Golgi-ER retrograde trafficking > vesicle tethering > COG tethering complex

Genes assigned to this bin (1):
- Spipo21G0022900
